AGORA2 Corynebacterium striatum ATCC 6940: Butanoate metabolism
Organism: Corynebacterium striatum ATCC 6940
5 reactions and 8 genes.

reaction | equation | compartment | EC | gene rule | PMID
acetolactate decarboxylase | (S)-2-Acetolactate + H+ => (R)-Acetoin + CO2 | cytosol | 4.1.1.5 | g.1991.peg.1966 | -
glutaryl-CoA dehydrogenase | FAD + glutaryl-CoA(5-) + H+ => crotonoyl-CoA(4-) + CO2 + FADH2 | cytosol | 1.3.8.6 | g.1991.peg.1852 or g.1991.peg.476 | -
acetoacetyl-CoA reductase reversible | Acetoacetyl-CoA + H+ + NADPH => (S)-3-hydroxybutanoyl-CoA(4-) + NADP+ | cytosol | - | g.1991.peg.443 or g.1991.peg.443 | -
succinate-semialdehyde dehydrogenase (NAD), reversible | H2O + NAD+ + Succinic semialdehyde <=> 2 H+ + NADH + Succinate | cytosol | 1.2.1.16, 1.2.1.24 | g.1991.peg.850 or g.1991.peg.1712 | -
succinate-semialdehyde dehydrogenase (NADP), reversible | H2O + NADP+ + Succinic semialdehyde <=> 2 H+ + NADPH + Succinate | cytosol | 1.2.1.16 | g.1991.peg.287 or g.1991.peg.1712 or g.1991.peg.850 or g.1991.peg.1442 | -

Genes: g.1991.peg.1966, g.1991.peg.1852, g.1991.peg.476, g.1991.peg.443, g.1991.peg.850, g.1991.peg.1712, g.1991.peg.287, g.1991.peg.1442